L-methionine biosynthesis via de novo pathway in Podila verticillata NRRL 6337

Class: Amino-acid biosynthesis. Proteins placed by automatic annotation (unreviewed entries).

Sub-pathway: L-homoserine from L-aspartate
Step 2 of 3: aspartate-semialdehyde dehydrogenase (EC 1.2.1.11). Genes: MVEG_11201 (A0A086TMI9)
  L-aspartate 4-semialdehyde + phosphate + NADP(+) = 4-phospho-L-aspartate + NADPH + H(+) [RHEA:24284]
